Neutral and basic amino acid transport protein rBAT/B(0,+)-type amino acid transporter 1

Organism: Caenorhabditis elegans

Subunits
Amino acid Transporter GlycoProtein subunit (atgp-2, UniProt G1K108)
Amino Acid Transporter (aat-1, UniProt Q19834)

Transport
L-Cysteine: Extracellular Space => Cytosol; transporter in Cell Membrane